# Alkaptonuria (SMP0120674, PW121930)

Organism: Rattus norvegicus
Category: Metabolite Pathway / Disease

## Description
Alkaptonuria (Homogentisic acid oxidase deficiency) is an autosomal recessive disease caused by a mutation in the HGD gene which codes for homogentisate 1,2-dioxygenase. A mutation in this enzyme results in accumulation of homogentisic acid in urine. Symptoms, which present in adulthood, include arthritis, black or brown urine, and urolithiasis. Treatment includes a low-protein diet with vitamin C.

## Reactions and transport
1. L-Aspartic acid + Oxoglutaric acid => Oxalacetic acid + L-Glutamic acid; catalysed by Aspartate aminotransferase, cytoplasmic (Got1); in Cytosol
2. L-Tyrosine => Tyramine + Carbon dioxide; catalysed by Aromatic-L-amino-acid decarboxylase (Ddc); EC 4.1.1.28; in Cytosol
3. Oxygen + Tyramine => Water + Dopamine; catalysed by Tyrosinase (Tyr); EC 1.14.18.1; in Cell Membrane
4. Oxygen + Ascorbic acid + Dopamine => Norepinephrine + Dehydroascorbic acid + Water; catalysed by Dopamine beta-hydroxylase (Dbh); EC 1.14.17.1; in Cell Membrane
5. Norepinephrine + S-Adenosylmethionine => S-Adenosylhomocysteine + Epinephrine; catalysed by Phenylethanolamine N-methyltransferase (Pnmt); EC 2.1.1.28; in Cytosol
6. Oxygen + Epinephrine + Water => Methylamine + Hydrogen peroxide + 3,4-Dihydroxymandelaldehyde; catalysed by Amine oxidase [flavin-containing] A (Maoa); EC 1.4.3.4; in Cytosol
7. NAD + 3,4-Dihydroxymandelaldehyde + Water => 3,4-Dihydroxymandelic acid + Hydrogen Ion + NADH; catalysed by Aldehyde dehydrogenase, dimeric NADP-preferring (Aldh3a1); EC 1.2.1.5; in Cytosol
8. 3,4-Dihydroxymandelic acid + Guaiacol => Pyrocatechol + Vanillylmandelic acid; catalysed by Catechol O-methyltransferase (Comt); EC 2.1.1.6; in Cytosol
9. NAD + 3,4-Dihydroxymandelaldehyde => 3,4-Dihydroxyphenylglycol + NADH; catalysed by Alcohol dehydrogenase 1A (Adh1c); EC 1.1.1.1; in Cytosol
10. 3,4-Dihydroxyphenylglycol + Guaiacol => Vanylglycol + Pyrocatechol; catalysed by Catechol O-methyltransferase (Comt); EC 2.1.1.6; in Cytosol
11. Epinephrine + Guaiacol => Pyrocatechol + Metanephrine; catalysed by Catechol O-methyltransferase (Comt); EC 2.1.1.6; in Cytosol
12. Oxygen + Metanephrine + Water => Ammonia + Hydrogen peroxide + 3-Methoxy-4-hydroxyphenylglycolaldehyde; catalysed by Amine oxidase [flavin-containing] A (Maoa); EC 1.4.3.4; in Cytosol
13. NADP + 3-Methoxy-4-hydroxyphenylglycolaldehyde + Water => Vanillylmandelic acid + NADPH; catalysed by Aldehyde dehydrogenase, dimeric NADP-preferring (Aldh3a1); EC 1.2.1.5; in Cytosol
14. Norepinephrine + Oxygen + Water => Ammonia + Hydrogen peroxide + 3,4-Dihydroxymandelaldehyde; catalysed by Amine oxidase [flavin-containing] A (Maoa); EC 1.4.3.4; in Cytosol
15. Norepinephrine + Guaiacol => Normetanephrine + Pyrocatechol; catalysed by Catechol O-methyltransferase (Comt); EC 2.1.1.6; in Cytosol
16. Oxygen + Normetanephrine + Water => Ammonia + Hydrogen peroxide + 3-Methoxy-4-hydroxyphenylglycolaldehyde; catalysed by Amine oxidase [flavin-containing] A (Maoa); EC 1.4.3.4; in Cytosol
17. Oxygen + Dopamine + Water => Ammonia + Hydrogen peroxide + 3,4-Dihydroxyphenylacetaldehyde; catalysed by Amine oxidase [flavin-containing] A (Maoa); EC 1.4.3.4; in Cytosol
18. NAD + 3,4-Dihydroxyphenylacetaldehyde + Water => 3,4-Dihydroxybenzeneacetic acid + Hydrogen Ion + NADH; catalysed by 3,4-Dihydroxyphenylacetaldehyde (Haao); EC 1.13.11.6; in Cytosol
19. 3,4-Dihydroxybenzeneacetic acid + Guaiacol => Homovanillic acid + Pyrocatechol; catalysed by Catechol O-methyltransferase (Comt); EC 2.1.1.6; in Cytosol
20. Dopamine + Guaiacol => Pyrocatechol + 3-Methoxytyramine; catalysed by Catechol O-methyltransferase (Comt); EC 2.1.1.6; in Cytosol
21. Oxygen + 3-Methoxytyramine + Water => Homovanillin + Ammonia + Hydrogen peroxide; catalysed by Amine oxidase [flavin-containing] A (Maoa); EC 1.4.3.4; in Cytosol
22. Homovanillin + NADP + Water => NADPH + p-Hydroxyphenylacetic acid; catalysed by Aldehyde dehydrogenase, dimeric NADP-preferring (Aldh3a1); EC 1.2.1.5; in Cytosol
23. NAD + Homovanillin + Water => Hydrogen Ion + Homovanillic acid + NADH; catalysed by Aldehyde dehydrogenase, dimeric NADP-preferring (Aldh3a1); EC 1.2.1.5; in Cytosol
24. Oxygen + Tyramine + Water => Homovanillin + Ammonia + Hydrogen peroxide; catalysed by Amiloride-sensitive amine oxidase [copper-containing] (Aoc1); EC 1.4.3.22; in Cytosol
25. Oxygen + Tyramine + Water => Homovanillin + Ammonia + Hydrogen peroxide; catalysed by Amine oxidase [flavin-containing] A (Maoa); EC 1.4.3.4; in Cytosol
26. Tyramine + Oxygen => Water + L-Dopa; catalysed by Tyrosinase (Tyr); EC 1.14.18.1; in Melanosome Membrane
27. Oxygen + L-Dopa + Tetrahydrobiopterin => 4a-Hydroxytetrahydrobiopterin + Dopamine; catalysed by Aromatic-L-amino-acid decarboxylase (Ddc); EC 4.1.1.28; in Cytosol
28. Oxygen + 2 L-Dopa => 2 Dopaquinone + 2 Water; catalysed by Tyrosinase (Tyr); EC 1.14.18.1; in Cytosol
29. Dopaquinone => Leucodopachrome
30. Leucodopachrome => L-Dopachrome; in Cytosol
31. Oxygen + L-Dopachrome => 5,6-Dihydroxyindole + Water; catalysed by Tyrosinase (Tyr); EC 1.14.18.1; in Cytosol
32. Oxygen + 5,6-Dihydroxyindole => Indole-5,6-quinone + Water; catalysed by Tyrosinase (Tyr); EC 1.14.18.1; in Cytosol
33. Indole-5,6-quinone => Melanin; in Cytosol
34. L-Dopachrome => 5,6-Dihydroxyindole-2-carboxylic acid; catalysed by Tyrosinase-related protein 1 (Tyrp1); EC 5.3.3.12; in Cytosol
35. Oxygen + 2 5,6-Dihydroxyindole-2-carboxylic acid => Melanin + Water; catalysed by Tyrosinase (Tyr); EC 1.14.18.1; in Cytosol
36. Oxoglutaric acid + L-Tyrosine <=> 4-Hydroxyphenylpyruvic acid + L-Glutamic acid; catalysed by Tyrosine aminotransferase (Tat); EC 2.6.1.5; in Cytosol
37. 4-Hydroxyphenylpyruvic acid => 2-Hydroxy-3-(4-hydroxyphenyl)propenoic acid; catalysed by Macrophage migration inhibitory factor (Mif); in Cytosol
38. 4-Hydroxyphenylpyruvic acid + Oxygen => Carbon dioxide + Homogentisic acid; catalysed by 4-hydroxyphenylpyruvate dioxygenase (Hpd); EC 1.13.11.27; in Cytosol
39. Oxygen + Homogentisic acid => Maleylacetoacetic acid; catalysed by Homogentisate 1, 2-dioxygenase (Hgd); EC 1.13.11.5; in Cytosol
40. Maleylacetoacetic acid => 4-Fumarylacetoacetic acid; catalysed by Maleylacetoacetate isomerase (Gstz1); in Cytosol
41. 4-Fumarylacetoacetic acid + Water => Acetoacetic acid + Fumaric acid; catalysed by Fumarylacetoacetase (Fah); EC 3.7.1.2; in Cytosol

## Linked pathways
Thyroid Hormone Synthesis (SMP0000716) via L-Tyrosine; Phenylalanine and Tyrosine Metabolism (SMP0000008) via L-Tyrosine

## Proteins
Tyrosinase (Tyr, D4A9G4); Aldehyde dehydrogenase, dimeric NADP-preferring (Aldh3a1, P11883); Amiloride-sensitive amine oxidase [copper-containing] (Aoc1, Q63973); Aspartate aminotransferase, cytoplasmic (Got1, Q6P721); Maleylacetoacetate isomerase (Gstz1, B0BNI1); Homogentisate 1, 2-dioxygenase (Hgd, G3V6C2); Fumarylacetoacetase (Fah, P25093); Alcohol dehydrogenase 1 (Adh1c, P06757); Tyrosinase-related protein 1 (Tyrp1, D3ZH71); Tyrosine aminotransferase (Tat, Q5EBB6); 4-hydroxyphenylpyruvate dioxygenase (Hpd, O88655); Amine oxidase [flavin-containing] A (Maoa, Q63817); Dopamine beta-hydroxylase (Dbh, Q05754); Aromatic-L-amino-acid decarboxylase (Ddc, Q6LEG4); Phenylethanolamine N-methyltransferase (Pnmt, P10937); Catechol O-methyltransferase (Comt, P22734); 3-hydroxyanthranilate 3,4-dioxygenase (Haao, Q64556); Macrophage migration inhibitory factor (Mif, P30904)

## Metabolites
2-Hydroxy-3-(4-hydroxyphenyl)propenoic acid; 3,4-Dihydroxybenzeneacetic acid; 3,4-Dihydroxymandelaldehyde; 3,4-Dihydroxymandelic acid; 3,4-Dihydroxyphenylacetaldehyde; 3,4-Dihydroxyphenylglycol; 3-Methoxy-4-hydroxyphenylglycolaldehyde; 3-Methoxytyramine; 4-Fumarylacetoacetic acid; 4-Hydroxyphenylpyruvic acid; 4a-Hydroxytetrahydrobiopterin; 5,6-Dihydroxyindole; 5,6-Dihydroxyindole-2-carboxylic acid; Acetoacetic acid; Ammonia; Ascorbic acid; Carbon dioxide; Dehydroascorbic acid; Dopamine; Dopaquinone; Epinephrine; Fumaric acid; Guaiacol; Homogentisic acid; Homovanillic acid; Homovanillin; Hydrogen Ion; Hydrogen peroxide; Indole-5,6-quinone; L-Aspartic acid; L-Dopa; L-Dopachrome; L-Glutamic acid; L-Tyrosine; Leucodopachrome; Maleylacetoacetic acid; Melanin; Metanephrine; Methylamine; NAD; NADH; NADP; NADPH; Norepinephrine; Normetanephrine; Oxalacetic acid; Oxoglutaric acid; Oxygen; Pyrocatechol; S-Adenosylhomocysteine; S-Adenosylmethionine; Tetrahydrobiopterin; Tyramine; Vanillylmandelic acid; Vanylglycol; Water; p-Hydroxyphenylacetic acid

## References
PMID 20301627, PMID 23511227, PMID 2863382, PMID 2562840, PMID 15489334, PMID 3182856, PMID 3053674, PMID 8814303, PMID 12867153, PMID 15301540, PMID 9531472, PMID 22673903, PMID 1916290, PMID 2813383, PMID 1465439, PMID 2831537, PMID 2713359